One subsystem of AGORA2 Bacteroides clarus ERR2221286, a genome-scale metabolic model of Bacteroides clarus ERR2221286, version 2.01: 16 reactions and 14 genes.

- Citrate <-> cis-Aconitate + H2O in the cytosol. aconitase (half-reaction A, Citrate hydro-lyase) (EC 4.2.1.3), encoded by ERR2221286.contigs.RAST.CDS.977 and unknown gene.
- cis-Aconitate + H2O <-> Isocitrate in the cytosol. aconitase (half-reaction B, Isocitrate hydro-lyase) (EC 4.2.1.3), encoded by ERR2221286.contigs.RAST.CDS.977 and unknown gene.
- Isocitrate + NAD+ <-> 2-Oxoglutarate + CO2 + NADH in the cytosol. isocitrate dehydrogenase NAD (EC 1.1.1.41), no gene assigned.
- Isocitrate + NADP+ <-> 2-Oxoglutarate + CO2 + NADPH in the cytosol. isocitrate dehydrogenase (NADP) (EC 1.1.1.42), no gene assigned.
- CO2 + Reduced ferredoxin + Succinyl-CoA <-> 2-Oxoglutarate + CoA + Oxidized ferredoxin + H+ in the cytosol. 2-oxoglutarate synthase (rev) (EC 1.2.7.3), encoded by (ERR2221286.contigs.RAST.CDS.3255 or ERR2221286.contigs.RAST.CDS.1590) or ERR2221286.contigs.RAST.CDS.1593 or (ERR2221286.contigs.RAST.CDS.3254 or ERR2221286.contigs.RAST.CDS.1592) or ERR2221286.contigs.RAST.CDS.1589.
- Citrate + CoA + H+ <-> Acetyl-CoA + H2O + Oxaloacetate in the cytosol. Oxaloacetate synthase, reversible (EC 2.3.3.1, 2.3.3.3, 4.1.3.7), encoded by ERR2221286.contigs.RAST.CDS.979.
- L-malate + NAD+ <-> H+ + NADH + Oxaloacetate in the cytosol. Malate Dehydrogenase (EC 1.1.1.299, 1.1.1.37), encoded by ERR2221286.contigs.RAST.CDS.2959 or ERR2221286.contigs.RAST.CDS.593.
- ATP + Oxaloacetate <-> ADP + CO2 + Phosphoenolpyruvate in the cytosol. phosphoenolpyruvate carboxykinase (EC 4.1.1.49), encoded by ERR2221286.contigs.RAST.CDS.3250.
- FADH2 + Ubiquinone-8 <-> FAD + Ubiquinol-8 in the cytosol. succinate dehyrdogenase (EC 1.3.99.1), encoded by ERR2221286.contigs.RAST.CDS.3173 and ERR2221286.contigs.RAST.CDS.3174.
- Fumarate + Menaquinol 8 -> Menaquinone 8 + Succinate in the cytosol. fumarate reductase (EC 1.3.99.1), encoded by ERR2221286.contigs.RAST.CDS.3174 or (ERR2221286.contigs.RAST.CDS.3173 and ERR2221286.contigs.RAST.CDS.3174).
- FAD + Succinate <-> FADH2 + Fumarate in the cytosol. succinate dehydrogenase (EC 1.3.5.2), encoded by ERR2221286.contigs.RAST.CDS.3173 and ERR2221286.contigs.RAST.CDS.3174 and unknown gene.
- 2-Demethylmenaquinol 8 + Fumarate -> 2-Demethylmenaquinone 8 + Succinate in the cytosol. fumarate reductase (EC 1.3.99.1), encoded by ERR2221286.contigs.RAST.CDS.3174 or (ERR2221286.contigs.RAST.CDS.3174 and ERR2221286.contigs.RAST.CDS.3173).
- Ubiquinone-8 + Succinate -> Fumarate + Ubiquinol-8 in the cytosol. succinate dehydrogenase (irreversible) (EC 1.3.5.2), encoded by ERR2221286.contigs.RAST.CDS.3174 or (ERR2221286.contigs.RAST.CDS.3173 and ERR2221286.contigs.RAST.CDS.3174).
- Fumarate + Ubiquinol-8 -> Ubiquinone-8 + Succinate in the cytosol. fumarate reductase (EC 1.3.99.1), no gene assigned.
- ATP + CoA + Succinate <-> ADP + phosphate + Succinyl-CoA in the cytosol. succinyl-CoA synthetase (ADP-forming) (EC 6.2.1.5), no gene assigned.
- Fumarate + H2O <-> L-malate in the cytosol. Fumarase (EC 4.2.1.2), encoded by ERR2221286.contigs.RAST.CDS.1794.

Subsystem: Citric acid cycle